A KEGG organism pathway
Organism: Gaopeijia maritima (Prokaryotes > Bacteria > Gemmatimonadota > Gaopeijia)
Genes are placed on KEGG's reference pathway by orthology. The organism may not use every step.
Only part of this genome's gene assignments is listed here.

Reactions
  3-Oxoadipyl-CoA => Succinyl-CoA + Acetyl-CoA. Succinyl-CoA + Acetyl-CoA <=> CoA + 3-Oxoadipyl-CoA (R00829, EC 2.3.1.16). Catalysed by acetyl-CoA acyltransferase: fadI (V3331_14070).
  3-Oxopimeloyl-CoA => Glutaryl-CoA. 3-Oxopimeloyl-CoA + CoA <=> Glutaryl-CoA + Acetyl-CoA (R05586, EC 2.3.1.16). Catalysed by acetyl-CoA acyltransferase: fadI.
  Glutaryl-CoA => Crotonoyl-CoA. Glutaryl-CoA + Electron-transferring flavoprotein <=> Crotonoyl-CoA + Reduced electron-transferring flavoprotein + CO2 (R02488, EC 1.3.8.6). Catalysed by glutaryl-CoA dehydrogenase: V3331_17950.
  Acetoacetyl-CoA => Acetyl-CoA. 2 Acetyl-CoA <=> CoA + Acetoacetyl-CoA (R00238, EC 2.3.1.16, 2.3.1.9). Catalysed by acetyl-CoA C-acetyltransferase: V3331_08210; acetyl-CoA acyltransferase: fadI.

Name of this pathway: Benzoate degradation - Gaopeijia maritima
KEGG pathway gmt00362
Class: Metabolism > Xenobiotics biodegradation and metabolism
